Organism: Pseudolactococcus reticulitermitis. Proteins placed by automatic annotation (unreviewed entries).

Sub-pathway: GMP from XMP (L-Gln route)
Step 1 of 1: GMP synthase (glutamine-hydrolyzing) (EC 6.3.5.2). Genes: guaA (RsY01_05, A0A224X0C2)
  XMP + L-glutamine + ATP + H2O = GMP + L-glutamate + AMP + diphosphate + 2 H(+) [RHEA:11680]

Pathway: GMP biosynthesis (purine metabolism) in Pseudolactococcus reticulitermitis.
